Organism: Oxylabes madagascariensis. Proteins placed by automatic annotation (unreviewed entries).

Sub-pathway: D-glucuronate from myo-inositol
Step 1 of 1: inositol oxygenase (EC 1.13.99.1). Genes: Miox (OXYMAD_R01451, A0A7L2QPJ7)
  myo-inositol + O2 = D-glucuronate + H2O + H(+) [RHEA:23696]

Pathway: myo-inositol degradation into D-glucuronate (polyol metabolism) in Oxylabes madagascariensis.
